Organism: Paracoccus shanxieyensis. Proteins placed by automatic annotation (unreviewed entries).

Sub-pathway: 2-oxobutanoate from L-threonine
Step 1 of 1: threonine ammonia-lyase (EC 4.3.1.19). Genes: ilvA (GL284_00290, A0A6L6ITM5)
  L-threonine = 2-oxobutanoate + NH4(+) [RHEA:22108]

Sub-pathway: 2-oxobutanoate from pyruvate
Step 1 of 3: (R)-citramalate synthase (EC 2.3.3.21). Genes: GL284_04260 (A0A6L6IV25)
  pyruvate + acetyl-CoA + H2O = (3R)-citramalate + CoA + H(+) [RHEA:19045]

Sub-pathway: L-isoleucine from 2-oxobutanoate
Step 1 of 4: acetolactate synthase (EC 2.2.1.6). Genes: ilvN (GL284_09100, A0A6L6IX25), GL284_09105 (A0A6L6IZC8)
  2 pyruvate + H(+) = (2S)-2-acetolactate + CO2 [RHEA:25249]
Step 2 of 4: ketol-acid reductoisomerase (NADP(+)) (EC 1.1.1.86); ketol-acid reductoisomerase [NAD(P)(+)] (EC 1.1.1.383). Genes: ilvC (GL284_03810, A0A6L6IUU7)
  (2R)-2,3-dihydroxy-3-methylbutanoate + NADP(+) = (2S)-2-acetolactate + NADPH + H(+) [RHEA:22068]
  (2R,3R)-2,3-dihydroxy-3-methylpentanoate + NADP(+) = (S)-2-ethyl-2-hydroxy-3-oxobutanoate + NADPH + H(+) [RHEA:13493]
Step 3 of 4: dihydroxy-acid dehydratase (EC 4.2.1.9). Genes: ilvD (GL284_15955, A0A6L6IZ45)
  (2R)-2,3-dihydroxy-3-methylbutanoate = 3-methyl-2-oxobutanoate + H2O [RHEA:24809]
  (2R,3R)-2,3-dihydroxy-3-methylpentanoate = (S)-3-methyl-2-oxopentanoate + H2O [RHEA:27694]
Step 4 of 4: branched-chain-amino-acid transaminase (EC 2.6.1.42). Genes: ilvE (GL284_01925, A0A6L6IWP8)
  L-leucine + 2-oxoglutarate = 4-methyl-2-oxopentanoate + L-glutamate [RHEA:18321]
  L-isoleucine + 2-oxoglutarate = (S)-3-methyl-2-oxopentanoate + L-glutamate [RHEA:24801]
  L-valine + 2-oxoglutarate = 3-methyl-2-oxobutanoate + L-glutamate [RHEA:24813]

Pathway: L-isoleucine biosynthesis (amino-acid biosynthesis) in Paracoccus shanxieyensis.
